Organism: Oceanospirillum linum. Proteins placed by automatic annotation (unreviewed entries).

Sub-pathway: L-leucine from 3-methyl-2-oxobutanoate
Step 1 of 4: 2-isopropylmalate synthase (EC 2.3.3.13). Genes: leuA (BTA35_0209250, A0A1T1HBF0), leuA (BTA35_0206100, A0A1T1HCP2)
  3-methyl-2-oxobutanoate + acetyl-CoA + H2O = (2S)-2-isopropylmalate + CoA + H(+) [RHEA:21524]
Step 2 of 4: 3-isopropylmalate dehydratase (EC 4.2.1.33). Genes: leuC (BTA35_0201955, A0A1T1HEK8), leuD (BTA35_0201950, A0A1T1HF10)
  (2R,3S)-3-isopropylmalate = (2S)-2-isopropylmalate [RHEA:32287]
Step 3 of 4: 3-isopropylmalate dehydrogenase (EC 1.1.1.85). Genes: leuB (BTA35_0201945, A0A1T1HEP6)
  (2R,3S)-3-isopropylmalate + NAD(+) = 4-methyl-2-oxopentanoate + CO2 + NADH [RHEA:32271]

Pathway: L-leucine biosynthesis (amino-acid biosynthesis) in Oceanospirillum linum.
